Organism: Streptomyces puniciscabiei. Proteins placed by automatic annotation (unreviewed entries).

Sub-pathway: UMP from uracil
Step 1 of 1: uracil phosphoribosyltransferase (EC 2.4.2.9). Genes: upp (FB563_2955, A0A542UFW9)
  UMP + diphosphate = 5-phospho-alpha-D-ribose 1-diphosphate + uracil [RHEA:13017]

Pathway: UMP biosynthesis via salvage pathway (pyrimidine metabolism) in Streptomyces puniciscabiei.
